RNA processing > RNA modification > tRNA methylation > TRM7-TRM732/TRM734 tRNA cytidine/guanosine-methyltransferase complex
Triticum aestivum, MapMan bin assignment (PLAZA 5.0)

Identifier: 16.5.7.2
Parent bin: RNA processing > RNA modification > tRNA methylation
Child terms with annotated genes: RNA processing > RNA modification > tRNA methylation > TRM7-TRM732/TRM734 tRNA cytidine/guanosine-methyltransferase complex > component TRM7 (3); RNA processing > RNA modification > tRNA methylation > TRM7-TRM732/TRM734 tRNA cytidine/guanosine-methyltransferase complex > component TRM732 (3); RNA processing > RNA modification > tRNA methylation > TRM7-TRM732/TRM734 tRNA cytidine/guanosine-methyltransferase complex > component TRM734 (2)

RNA processing > RNA modification > tRNA methylation > TRM7-TRM732/TRM734 tRNA cytidine/guanosine-methyltransferase complex > component TRM7 (3):
LOC123148587, LOC123159603, LOC123167862

RNA processing > RNA modification > tRNA methylation > TRM7-TRM732/TRM734 tRNA cytidine/guanosine-methyltransferase complex > component TRM732 (3):
- LOC123093716 (thyroid adenoma-associated protein homolog)
- LOC123098962 (thyroid adenoma-associated protein homolog)
- LOC123105900 (thyroid adenoma-associated protein homolog)

RNA processing > RNA modification > tRNA methylation > TRM7-TRM732/TRM734 tRNA cytidine/guanosine-methyltransferase complex > component TRM734 (2):
TraesCS5A03G1296600, LOC123106102
